L-proline biosynthesis in Sphingobacterium spiritivorum ATCC 33861

Class: Amino-acid biosynthesis. Proteins placed by automatic annotation (unreviewed entries).

Sub-pathway: L-glutamate 5-semialdehyde from L-glutamate
Step 2 of 2: glutamate-5-semialdehyde dehydrogenase (EC 1.2.1.41). Genes: proA (HMPREF0766_11231, D7VJR2)
  L-glutamate 5-semialdehyde + phosphate + NADP(+) = L-glutamyl 5-phosphate + NADPH + H(+) [RHEA:19541]

Sub-pathway: L-proline from L-glutamate 5-semialdehyde
Step 1 of 1: pyrroline-5-carboxylate reductase (EC 1.5.1.2). Genes: proC (HMPREF0766_10430, D7VHG1)
  L-proline + NAD(+) = (S)-1-pyrroline-5-carboxylate + NADH + 2 H(+) [RHEA:14105]
  L-proline + NADP(+) = (S)-1-pyrroline-5-carboxylate + NADPH + 2 H(+) [RHEA:14109]

Not placed at a step:
Other members. Genes: rocD (HMPREF0766_13858, D7VSA4)
